RNA biosynthesis > transcriptional regulation > transcription factor (SBP)
Glycine max, MapMan bin assignment (MapMan store resource 533)

Identifier: 15.5.18
Parent bin: RNA biosynthesis > transcriptional regulation

Genes assigned to this bin (46):
- glyma.u015800
- LOC100820357 (squamosa promoter-binding-like protein 3)
- glyma.06g205700
- LOC100805328 (squamosa promoter-binding-like protein 13A)
- SPL9D (squamosa promoter-binding-like protein 9d)
- LOC100787407 (squamosa promoter-binding-like protein 13A)
- LOC100815775 (squamosa promoter-binding protein 1)
- LOC100802206 (squamosa promoter-binding-like protein 8)
- LOC100782285 (squamosa promoter-binding protein 1)
- LOC100778566 (squamosa promoter-binding-like protein 8)
- LOC100800646 (squamosa promoter-binding protein 1)
- LOC100780152 (squamosa promoter-binding-like protein 1)
- LOC100792071 (teosinte glume architecture 1)
- LOC100806582 (squamosa promoter-binding-like protein 7)
- LOC100798317 (teosinte glume architecture 1)
- LOC100808178 (squamosa promoter-binding-like protein 8)
- LOC100806507 (squamosa promoter-binding-like protein 13A)
- LOC100819905 (squamosa promoter-binding-like protein 7)
- glyma.17g039600
- LOC100777766 (squamosa promoter-binding-like protein 16)
- SPL9C (squamosa promoter-binding-like protein 9c)
- LOC100779599 (squamosa promoter-binding-like protein 3)
- LOC100792774 (squamosa promoter-binding-like protein 12)
- LOC100797372 (squamosa promoter-binding-like protein 6)
- LOC100780159 (squamosa promoter-binding-like protein 7)
- LOC100781289 (squamosa promoter-binding-like protein 12)
- LOC100817597 (squamosa promoter-binding protein 1)
- SPL9A (squamosa promoter-binding-like protein 9a)
- LOC100817547 (squamosa promoter-binding-like protein 6)
- LOC100787416 (squamosa promoter-binding protein 1)
- LOC100814273 (squamosa promoter-binding-like protein 1)
- LOC100796013 (squamosa promoter-binding-like protein 12-like)
- LOC100776125 (squamosa promoter-binding-like protein 1)
- LOC100527199 (uncharacterized LOC100527199)
- SPL9B (squamosa promoter-binding-like protein 9b)
- LOC100812110 (teosinte glume architecture 1)
- LOC100812180 (squamosa promoter-binding-like protein 14)
- LOC100820149 (squamosa promoter-binding-like protein 6)
- LOC100305703 (squamosa promoter-binding-like protein 3)
- LOC100809806 (squamosa promoter-binding-like protein 1)
- glyma.16g097400
- LOC100819004 (squamosa promoter-binding-like protein 14)
- RPSQ (LRR receptor kinase-like protein)
- LOC100789055 (squamosa promoter-binding protein 1-like)
- LOC102664649 (squamosa promoter-binding-like protein 13A)
- LOC100776034 (squamosa promoter-binding-like protein 7)
